# Starch and sucrose metabolism - Klebsiella variicola DSM 15968
KEGG pathway kvq00500
Organism: Klebsiella variicola DSM 15968 (Prokaryotes > Bacteria > Enterobacteria > Klebsiella)
Genes are placed on KEGG's reference pathway by orthology. The organism may not use every step.
Class: Metabolism > Carbohydrate metabolism

[Glycogen biosynthesis, glucose-1P => glycogen/starch (module M00854, complete in this genome)]
(1) D-Glucose 1-phosphate => UDP-glucose. UTP + D-Glucose 1-phosphate <=> Diphosphate + UDP-glucose (R00289, EC 2.7.7.9). Catalysed by UTP--glucose-1-phosphate uridylyltransferase: SP68_04645, SP68_06535.
(2) UDP-glucose => Amylose. Reaction R00292. No gene is listed for this step.
(3) From the substrate of step 1: D-Glucose 1-phosphate => ADP-glucose. ATP + D-Glucose 1-phosphate <=> Diphosphate + ADP-glucose (R00948, EC 2.7.7.27). Catalysed by glucose-1-phosphate adenylyltransferase: SP68_13130.
(4) ADP-glucose => Amylose. ADP-glucose + Amylose <=> ADP + Amylose (R02421, EC 2.4.1.21). Catalysed by starch synthase: SP68_13125.
(5) Amylose <=> Starch (R02110, EC 2.4.1.18). Catalysed by 1,4-alpha-glucan branching enzyme: SP68_13140.

[Glycogen degradation, glycogen => glucose-6P (module M00855, complete in this genome)]
(1) Starch => D-Glucose 1-phosphate. Starch + Orthophosphate <=> Amylose + D-Glucose 1-phosphate (R02111, EC 2.4.1.1). Catalysed by glycogen phosphorylase: SP68_13080, SP68_13120, SP68_23530; 4-alpha-glucanotransferase: SP68_13075; pullulanase: SP68_19275; glycogen debranching enzyme: SP68_13135.
(2) D-Glucose 1-phosphate <=> D-Glucose 6-phosphate (R08639, EC 5.4.2.2). Catalysed by phosphoglucomutase: SP68_22120.

[Further reactions]
- D-Glucose => D-Glucose 6-phosphate. ATP + D-Glucose <=> ADP + D-Glucose 6-phosphate (R00299, EC 2.7.1.2). Catalysed by glucokinase: SP68_07770.
- alpha,alpha-Trehalose => D-Glucose. alpha,alpha-Trehalose + H2O <=> 2 D-Glucose (R00010, EC 3.2.1.28). Catalysed by alpha,alpha-trehalase: SP68_05185, SP68_13505.
- D-Glucose 6-phosphate <=> D-Fructose 6-phosphate (R00771, EC 5.3.1.9). Catalysed by glucose-6-phosphate isomerase: SP68_16195.
- UDP-glucose + D-Glucose 6-phosphate => alpha,alpha'-Trehalose 6-phosphate. UDP-glucose + alpha-D-Glucose 6-phosphate <=> UDP + alpha,alpha'-Trehalose 6-phosphate (R02737, EC 2.4.1.15). Catalysed by trehalose 6-phosphate synthase: SP68_05675.
- alpha,alpha'-Trehalose 6-phosphate => D-Glucose + D-Glucose 6-phosphate. H2O + alpha,alpha'-Trehalose 6-phosphate <=> D-Glucose + D-Glucose 6-phosphate (R00837, EC 3.2.1.122, 3.2.1.93). Catalysed by trehalose-6-phosphate hydrolase: SP68_17345; maltose-6'-phosphate glucosidase: SP68_01930, SP68_14620.
- alpha,alpha'-Trehalose 6-phosphate => alpha,alpha-Trehalose. alpha,alpha'-Trehalose 6-phosphate + H2O <=> alpha,alpha-Trehalose + Orthophosphate (R02778, EC 3.1.3.12). Catalysed by trehalose 6-phosphate phosphatase: SP68_05680.
- alpha,alpha-Trehalose => alpha,alpha'-Trehalose 6-phosphate. alpha,alpha-Trehalose + Protein N(pi)-phospho-L-histidine <=> alpha,alpha'-Trehalose 6-phosphate + Protein histidine (R02780, EC 2.7.1.201). Catalysed by sugar PTS system EIIA component: SP68_07900; trehalose PTS system EIIBC or EIIBCA component: SP68_17350.
- Cellobiose => D-Glucose. Cellobiose + H2O <=> 2 D-Glucose (R00306, EC 3.2.1.21). Catalysed by beta-glucosidase: SP68_06790, SP68_24525.
- Cellobiose => 6-Phospho-beta-D-glucosyl-(1,4)-D-glucose. Protein N(pi)-phospho-L-histidine + Cellobiose <=> Protein histidine + 6-Phospho-beta-D-glucosyl-(1,4)-D-glucose (R11172, EC 2.7.1.205). Catalysed by cellobiose PTS system EIIA component: SP68_07615, SP68_09560, SP68_14510, SP68_15960, SP68_25180; cellobiose PTS system EIIB component: SP68_02395, SP68_07625, SP68_09550, SP68_14500, SP68_15965, SP68_25170; cellobiose PTS system EIIC component: SP68_07620, SP68_09545, SP68_09555, SP68_10380, SP68_14505, SP68_18265, SP68_25175.
- 6-Phospho-beta-D-glucosyl-(1,4)-D-glucose => D-Glucose 6-phosphate + D-Glucose. 6-Phospho-beta-D-glucosyl-(1,4)-D-glucose + H2O <=> D-Glucose + D-Glucose 6-phosphate (R00839, EC 3.2.1.86). Catalysed by 6-phospho-beta-glucosidase: SP68_25190; 6-phospho-beta-glucosidase: SP68_02415, SP68_03335, SP68_06830, SP68_08190, SP68_09445, SP68_09530, SP68_10375, SP68_10820, SP68_22790.
- Cellodextrin => Cellobiose + D-Glucose. Cellodextrin + (n-2) H2O <=> (n-2) D-Glucose + Cellobiose (R02887, EC 3.2.1.21). Catalysed by beta-glucosidase: SP68_06790, SP68_24525.
- Starch <=> Dextrin + Maltose (R02112, EC 3.2.1.1). Catalysed by alpha-amylase: SP68_05815, SP68_13835; maltose alpha-D-glucosyltransferase / alpha-amylase: SP68_02735.
- Maltose => D-Glucose. Maltose + H2O <=> 2 D-Glucose (R00028, EC 3.2.1.20). Catalysed by alpha-glucosidase: SP68_20200, SP68_22815.
- Maltose <=> alpha,alpha-Trehalose (R01557, EC 5.4.99.16). Catalysed by maltose alpha-D-glucosyltransferase / alpha-amylase: SP68_02735.
- Maltose => Maltose 6'-phosphate. Protein N(pi)-phospho-L-histidine + Maltose <=> Protein histidine + Maltose 6'-phosphate (R04111, EC 2.7.1.208). Catalysed by alpha-glucoside PTS system EIICB component: SP68_01935, SP68_14270, SP68_14625; sugar PTS system EIIA component: SP68_07900; maltose/glucose PTS system EIICB component: SP68_00965.
- Maltose 6'-phosphate => D-Glucose + D-Glucose 6-phosphate. H2O + Maltose 6'-phosphate <=> D-Glucose + D-Glucose 6-phosphate (R00838, EC 3.2.1.122). Catalysed by maltose-6'-phosphate glucosidase: SP68_01930, SP68_14620.
- Maltose => D-Glucose + Amylose. Amylose + n D-Glucose <=> n Maltose (R05196, EC 2.4.1.25). Catalysed by 4-alpha-glucanotransferase: SP68_13075.
- Maltodextrin => Maltose. Maltodextrin + H2O <=> Maltose (R11262, EC 3.2.1.1). Catalysed by alpha-amylase: SP68_05815, SP68_13835; maltose alpha-D-glucosyltransferase / alpha-amylase: SP68_02735.
- Sucrose => D-Glucose + D-Fructose. Sucrose + H2O <=> D-Fructose + D-Glucose (R00801, EC 3.2.1.20, 3.2.1.26). Catalysed by alpha-glucosidase: SP68_20200, SP68_22815; beta-fructofuranosidase: SP68_10435, SP68_21065.
- D-Fructose => D-Fructose 6-phosphate. ATP + D-Fructose <=> ADP + D-Fructose 6-phosphate (R00760, EC 2.7.1.4). Catalysed by fructokinase: SP68_09565, SP68_20160, SP68_21080.
- Sucrose => Sucrose 6-phosphate. Sucrose + Protein N(pi)-phospho-L-histidine <=> Sucrose 6-phosphate + Protein histidine (R00811, EC 2.7.1.211). Catalysed by sucrose PTS system EIIBCA or EIIBC component: SP68_21070.
- Sucrose 6-phosphate => D-Fructose + D-Glucose 6-phosphate. Sucrose 6-phosphate + H2O <=> D-Fructose + D-Glucose 6-phosphate (R03921, EC 3.2.1.26). Catalysed by beta-fructofuranosidase: SP68_10435, SP68_21065.
- UDP-glucose => Cellulose. UDP-glucose + Cellulose <=> UDP + Cellulose (R02889, EC 2.4.1.12). Catalysed by cellulose synthase (UDP-forming): bcsA (SP68_13575), SP68_13625.
- beta-D-Glucoside => D-Glucose. beta-D-Glucoside + H2O <=> D-Glucose + ROH (R03527, EC 3.2.1.21). Catalysed by beta-glucosidase: SP68_06790, SP68_24525.

[Modules complete in this genome]
- Glycogen degradation, glycogen => glucose-6P (M00855)
- Glycogen biosynthesis, glucose-1P => glycogen/starch (M00854)
